Complex: Predicted complex GIMAP8-OAS2
Organism: Homo sapiens
Complex Portal accession: CPX-17321

Components:
OAS2 (2'-5'-oligoadenylate synthase 2, UniProt P29728)
GIMAP8 (GTPase IMAP family member 8, UniProt Q8ND71)

hu.MAP: huMAP3_05310.1
Evidence: machine learning method evidence used in automatic assertion (ECO:0008004)